Nitrogen metabolism in Desulfuromonas acetexigens
Subsystem of EMBL GEMs Desulfuromonas acetexigens, a genome-scale metabolic model of Desulfuromonas acetexigens. It holds 6 reactions and 6 genes.
The model file names no subsystems; reactions are grouped by the subsystem or pathway that their identifiers have in BiGG, VMH, KEGG or MetaCyc, so a group may be only a fragment of its pathway.

reaction | equation | compartment | EC | gene rule | PMID
AGMDA: Agmatine deaminase | Agmatine + H2O -> H+ + Ammonium + N-Carbamoylputrescine | cytosol | 3.5.3.12 | WP_092056742.1 | -
CBPAH: N-carbamoylputrescine amidohydrolase | 2 H+ + 2 H2O + N-Carbamoylputrescine -> Bicarbonate + Ammonium + Putrescine | cytosol | - | WP_092056743.1 | -
N2OR: Nitrous oxide reductase (nadh) | H+ + Nitrous oxide + NADH -> H2O + NAD+ + Nitrogen | cytosol | 1.7.99.6 | WP_092052664.1 | -
NO3R3pp: Nitrate reductase (Cytochrome c) periplasmic | 4 H+ [cytosol] + Nitrate [cytosol] + 2 Ferrocytochrome C [cytosol] -> H2O [cytosol] + Nitrite [cytosol] + 2 H+ [periplasm] + 2 Ferricytochrome c [cytosol] | several | - | - | -
NTRIR4pp: Nitrite Reductase (Menaquinole-8, periplasm) | 3 Menaquinol 8 [cytosol] + 2 H+ [periplasm] + Nitrite [periplasm] -> 3 Menaquinone 8 [cytosol] + 2 H2O [periplasm] + Ammonium [periplasm] | several | - | (WP_092052190.1 and WP_092052193.1) or (WP_092052190.1 and WP_092056431.1) | -
NTRIRfcpp: Nitrite reductase (cytochrome) periplasmic | 8 H+ + Nitrite + 6 Periplasmic cytochromes c type - reduced -> 2 H2O + Ammonium + 6 Periplasmic cytochromes c type oxidized | periplasm | - | WP_092052193.1 or WP_092056431.1 | -

Genes: WP_092056742.1, WP_092056743.1, WP_092052664.1, WP_092052190.1, WP_092052193.1, WP_092056431.1